A KEGG organism pathway
Organism: Heterocephalus glaber (naked mole-rat) (Eukaryotes > Animals > Mammals > Rodents)
The steps and any description are KEGG's general ones. This genome's genes are matched to them by orthology.

Interactions and regulation (reference wiring, genes placed by orthology)
* Elf4/Elf1/Elf2 induces expression of Casp7.
* Prdx2/Prdx4 inhibits Xiap.
* Xiap inhibits Casp7 and Traf4.
* Casp7 inhibits Btf3l4/101711704 [EGD1], Lmnb1/Lmnb2, Eif5 and Parp1.
* Traf4 activates Map3k5.
* Map3k5 indirectly activates Mapk9/Mapk10/Mapk8.
* Mapk9/Mapk10/Mapk8 activates Jun by phosphorylation.
* Jun induces expression of Dusp10.
* Dusp10 inhibits Mapk9/Mapk10/Mapk8.
* Eif2ak3 activates Atf4.
* Atf4 inhibits and represses expression of Xiap.
* Htra2 inhibits Xiap.
* Casp8 activates Casp7.
* Egfr activates Kras.
* Kras activates Braf.
* Braf activates Mapk3/Mapk1.
* The complex of Stk3 + Sav1 + Lats2/Lats1 inhibits and represses expression of Xiap.
* Atm activates Tp63.
* Atr activates Tp63.
* Traf6 activates the complex of Tab2 + Map3k7.
* Map3k7 activates Map2k7 by phosphorylation.
* Map2k7 activates Mapk9/Mapk10/Mapk8 by phosphorylation.

Genes
* 101711704: transcription factor BTF3 [K01527]
* Btf3l4 (101713696): basic transcription factor 3 like 4 [K01527]
* Apaf1 (101706721): apoptotic peptidase activating factor 1 [K02084]
* Bok (101718555): Bcl-2-related ovarian killer protein [K02561]
* Traf6 (101697126): TNF receptor associated factor 6 [K03175; EC 2.3.2.27]
* Eif5 (101714778): translation initiation factor 5 [K03262]
* Prdx2 (101715599): peroxiredoxin 2 [K03386; EC 1.11.1.24]
* Prdx4 (101725295): peroxiredoxin 4 [K03386; EC 1.11.1.24]
* Egfr (101723771): epidermal growth factor receptor [K04361; EC 2.7.10.1]
* Braf (101702762): B-Raf proto-oncogene, serine/threonine kinase [K04365; EC 2.7.11.1]
* Mapk3 (101702687): mitogen-activated protein kinase 3 [K04371; EC 2.7.11.24]
* Mapk1 (101706099): mitogen-activated protein kinase 1 [K04371; EC 2.7.11.24]
* Atf4 (101724287): activating transcription factor 4 [K04374]
* Casp7 (101709568): caspase 7 [K04397; EC 3.4.22.60]
* Casp8 (101702773): caspase 8 [K04398; EC 3.4.22.61]
* Tab2 (101698406): TGF-beta activated kinase 1/MAP3K7 binding protein 2 [K04404]
* Stk3 (101715099): serine/threonine kinase 3 [K04412]
* Map3k5 (101712051): mitogen-activated protein kinase kinase kinase 5 [K04426; EC 2.7.11.25]
* Map3k7 (101718269): mitogen-activated protein kinase kinase kinase 7 [K04427; EC 2.7.11.25]
* Map2k7 (101710666): mitogen-activated protein kinase kinase 7 [K04431; EC 2.7.12.2]
* Mapk9 (101698286): mitogen-activated protein kinase 9 [K04440; EC 2.7.11.24]
* Mapk10 (101712980): mitogen-activated protein kinase 10 [K04440; EC 2.7.11.24]
* Mapk8 (101715259): mitogen-activated protein kinase 8 [K04440; EC 2.7.11.24]
* Jun (101722197): Jun proto-oncogene, AP-1 transcription factor subunit [K04448]
* Xiap (101715865): X-linked inhibitor of apoptosis [K04725; EC 2.3.2.27]
* Aifm1 (101698690): apoptosis inducing factor mitochondria associated 1 [K04727; EC 1.-.-.-]
* Atm (101718948): ATM serine/threonine kinase [K04728; EC 2.7.11.1]
* Tspo (101713080): translocator protein [K05770]
* Tspo2 (101722174): translocator protein 2 [K05770]
* Mfn2 (101715674): mitofusin 2 [K06030; EC 3.6.5.-]
* Atr (101701996): ATR serine/threonine kinase [K06640; EC 2.7.11.1]
* Lmnb1 (101709878): lamin B1 [K07611]
* Lmnb2 (101716711): lamin B2 [K07611]
* Kras (101718997): KRAS proto-oncogene, GTPase [K07827]
* 101713608: mitochondrial Rho GTPase 1-like [K07870; EC 3.6.5.-]
* Rhot1 (101723834): ras homolog family member T1 [K07870; EC 3.6.5.-]
* Htra2 (101725239): HtrA serine peptidase 2 [K08669; EC 3.4.21.108]
* 101697060: cytochrome c [K08738]
* 101698192: cytochrome c [K08738]
* 101700356: cytochrome c [K08738]
* 101704529: cytochrome c [K08738]
* 101704956: cytochrome c [K08738]
* 101706454: cytochrome c [K08738]
* 101711005: cytochrome c [K08738]
* 101713105: cytochrome c [K08738]
* Cycs (101718508): cytochrome c [K08738]
* 101721536: cytochrome c [K08738]
* 101723798: cytochrome c [K08738]
* 101724567: cytochrome c [K08738]
* Lats2 (101705060): large tumor suppressor kinase 2 [K08791; EC 2.7.11.1]
* Lats1 (101725200): large tumor suppressor kinase 1 [K08791; EC 2.7.11.1]
* Eif2ak3 (101713561): eukaryotic translation initiation factor 2 alpha kinase 3 [K08860; EC 2.7.11.1]
* Elf4 (101697787): E74 like ETS transcription factor 4 [K09428]
* Elf1 (101702853): E74 like ETS transcription factor 1 [K09428]
* Elf2 (101711206): E74 like ETS transcription factor 2 [K09428]
* Traf4 (101716536): TNF receptor associated factor 4 [K09848]
* Tp63 (101710600): tumor protein p63 [K10149]
* Birc6 (101704045): baculoviral IAP repeat containing 6 [K10586; EC 2.3.2.23]
* Sav1 (101726669): salvador family WW domain containing protein 1 [K16686]
* 101712251: dynamin-1-like protein [K17065; EC 3.6.5.5]
* Dnm1l (101713152): dynamin 1 like [K17065; EC 3.6.5.5]
* 101723592: dynamin-1-like protein [K17065; EC 3.6.5.5]
* Dusp10 (101715205): dual specificity phosphatase 10 [K20216; EC 3.1.3.16, 3.1.3.48]
* Parp1 (101703207): poly(ADP-ribose) polymerase 1 [K24070; EC 2.4.2.30]

This pathway is Apoptosis - fly - Heterocephalus glaber (naked mole-rat).
KEGG pathway hgl04214
Class: Cellular Processes > Cell growth and death
